# Predicted complex CRYBA4-EML5-MTMR1-SBF1 and others
Organism: Homo sapiens
Complex Portal accession: CPX-10823

Components:
1. SBF1 (Myotubularin-related protein 5, UniProt O95248)
2. CRYBA4 (Beta-crystallin A4, UniProt P53673)
3. EML5 (Echinoderm microtubule-associated protein-like 5, UniProt Q05BV3)
4. MTMR1 (Phosphatidylinositol-3-phosphate phosphatase MTMR1, UniProt Q13613)
5. TCF7L2 (Transcription factor 7-like 2, UniProt Q9NQB0)

hu.MAP: huMAP3_09922.1
Evidence: machine learning method evidence used in automatic assertion (ECO:0008004)